L-isoleucine biosynthesis in Hungatella effluvii

Class: Amino-acid biosynthesis. Proteins placed by automatic annotation (unreviewed entries).

Sub-pathway: L-isoleucine from 2-oxobutanoate
Step 1 of 4: acetolactate synthase (EC 2.2.1.6). Genes: DFR60_114118 (A0A2V3XYA7), DFR60_114119 (A0A2V3XYF2), DFR60_110139 (A0A2V3XZW9), DFR60_102495 (A0A2V3YFT9)
  2 pyruvate + H(+) = (2S)-2-acetolactate + CO2 [RHEA:25249]
Step 2 of 4: ketol-acid reductoisomerase (NADP(+)) (EC 1.1.1.86); ketol-acid reductoisomerase [NAD(P)(+)] (EC 1.1.1.383). Genes: ilvC (DFR60_110138, A0A2V3Y385)
  (2R)-2,3-dihydroxy-3-methylbutanoate + NADP(+) = (2S)-2-acetolactate + NADPH + H(+) [RHEA:22068]
  (2R,3R)-2,3-dihydroxy-3-methylpentanoate + NADP(+) = (S)-2-ethyl-2-hydroxy-3-oxobutanoate + NADPH + H(+) [RHEA:13493]
Step 3 of 4: dihydroxy-acid dehydratase (EC 4.2.1.9). Genes: ilvD (DFR60_102494, A0A2V3YD24)
  (2R)-2,3-dihydroxy-3-methylbutanoate = 3-methyl-2-oxobutanoate + H2O [RHEA:24809]
  (2R,3R)-2,3-dihydroxy-3-methylpentanoate = (S)-3-methyl-2-oxopentanoate + H2O [RHEA:27694]
Step 4 of 4: branched-chain-amino-acid transaminase (EC 2.6.1.42). Genes: DFR60_11727 (A0A2V3XY32)
  L-isoleucine + 2-oxoglutarate = (S)-3-methyl-2-oxopentanoate + L-glutamate [RHEA:24801]
  L-leucine + 2-oxoglutarate = 4-methyl-2-oxopentanoate + L-glutamate [RHEA:18321]
  L-valine + 2-oxoglutarate = 3-methyl-2-oxobutanoate + L-glutamate [RHEA:24813]
